2-deoxy-D-ribose 1-phosphate degradation in Paenibacillus endophyticus

Class: Carbohydrate degradation. Proteins placed by automatic annotation (unreviewed entries).

Sub-pathway: D-glyceraldehyde 3-phosphate and acetaldehyde from 2-deoxy-alpha-D-ribose 1-phosphate
Step 2 of 2: deoxyribose-phosphate aldolase (EC 4.1.2.4). Genes: deoC (FHS16_003405, A0A7W5C927)
  2-deoxy-D-ribose 5-phosphate = D-glyceraldehyde 3-phosphate + acetaldehyde [RHEA:12821]
